MapMan bin: Cell wall organisation > hemicellulose > xylan > biosynthesis > galacturonosyltransferase
Species: Zoysia japonica ssp. nagirizaki
Database: MapMan bin assignment (PLAZA 5.0)
Identifier: 21.2.2.1.1
Parent bin: Cell wall organisation > hemicellulose > xylan > biosynthesis

Genes assigned to this bin (12):
Zjn_sc00001.1.g02140.1.am.mk, Zjn_sc00002.1.g00910.1.am.mkhc, Zjn_sc00002.1.g04530.1.am.mk, Zjn_sc00003.1.g00210.1.sm.mk, Zjn_sc00003.1.g03210.1.am.mk, Zjn_sc00004.1.g05310.1.am.mk, Zjn_sc00007.1.g05330.1.sm.mk, Zjn_sc00013.1.g00350.1.am.mk, Zjn_sc00014.1.g00240.1.am.mk, Zjn_sc00022.1.g01830.1.am.mk, Zjn_sc00044.1.g03620.1.am.mk, Zjn_sc00131.1.g00160.1.sm.mk
